L-tryptophan degradation via kynurenine pathway in Janibacter limosus

Class: Amino-acid degradation. Proteins placed by automatic annotation (unreviewed entries).

Sub-pathway: L-kynurenine from L-tryptophan
Step 1 of 2: tryptophan 2,3-dioxygenase (EC 1.13.11.11). Genes: kynA (EXU32_08620, A0A4P6MY15)
  L-tryptophan + O2 = N-formyl-L-kynurenine [RHEA:24536]
